Target: Ppox
Organism: Rattus norvegicus (translated from human by orthology)
Identifier: D3ZVN7

Regulation collected from pathway and interaction resources:
Gata1 (Erythroid transcription factor) represses transcription of Ppox [ENCODE-proximal, GEREDB, HOCOMOCO, TRRUST, DoRothEA confidence C; PMID 17364814, 18191920]
A6HC66 regulates transcription of Ppox [HTRIdb; PMID 19828020]
Foxp3 regulates transcription of Ppox [HTRIdb; PMID 20554955]
Binding partners, no direction known: Hap1 [HPRD, SPIKE; PMID 16169070, 16713569]; Immt [HPRD, SPIKE; PMID 16169070, 16713569]